EMBL GEMs Lactobacillus gigeriorum DSM 23908 CRBIP 24 85: Oxidative Phosphorylation
Organism: Lactobacillus gigeriorum DSM 23908 CRBIP 24 85
5 reactions and 5 genes.
The model file names no subsystems; reactions are grouped by the subsystem or pathway that their identifiers have in BiGG, VMH, KEGG or MetaCyc, so a group may be only a fragment of its pathway.

- ATP [cytosol] + H2O [cytosol] + Calcium [extracellular space] => ADP [cytosol] + Calcium [cytosol] + H+ [cytosol] + Phosphate [cytosol]. Calcium transport via ABC system (EC 3.6.3.8), encoded by WP_008472921.1.
- 2 H+ [cytosol] + 0.5 O2 [cytosol] + Ubiquinol-8 [cytosol] => H2O [cytosol] + Ubiquinone-8 [cytosol] + 2 H+ [periplasm]. Cytochrome oxidase bd (ubiquinol-8: 2 protons) (periplasm), no gene assigned.
- L-Lactate + Menaquinone 8 => Menaquinol 8 + Pyruvate in the cytosol. L-Lactate dehydrogenase (menaquinone) (EC 1.1.2.3), encoded by WP_040473376.1.
- H2O + Pyruvate + Ubiquinone-8 => Acetate + CO2 + Ubiquinol-8 in the cytosol. Pyruvate oxidase, encoded by WP_008472867.1.
- H+ + Nicotinamide adenine dinucleotide phosphate - reduced + Oxidized thioredoxin => Nicotinamide adenine dinucleotide phosphate + Reduced thioredoxin in the cytosol. Thioredoxin reductase (NADPH) (EC 1.8.1.9), encoded by WP_008473505.1 or WP_082621041.1.